Chorismate biosynthesis in Zygosaccharomyces bailii CLIB 213

Class: Metabolic intermediate biosynthesis. Proteins placed by automatic annotation (unreviewed entries).

Sub-pathway: chorismate from D-erythrose 4-phosphate and phosphoenolpyruvate
Step 6 of 7: 3-phosphoshikimate 1-carboxyvinyltransferase (EC 2.5.1.19); 3-dehydroquinate synthase (EC 4.2.3.4); 3-dehydroquinate dehydratase (EC 4.2.1.10); shikimate dehydrogenase (NADP(+)) (EC 1.1.1.25); shikimate kinase (EC 2.7.1.71). Genes: ARO1 (BN860_03114g, A0A8J2X2E1)
  3-phosphoshikimate + phosphoenolpyruvate = 5-O-(1-carboxyvinyl)-3-phosphoshikimate + phosphate [RHEA:21256]
  7-phospho-2-dehydro-3-deoxy-D-arabino-heptonate = 3-dehydroquinate + phosphate [RHEA:21968]
  3-dehydroquinate = 3-dehydroshikimate + H2O [RHEA:21096]
  shikimate + NADP(+) = 3-dehydroshikimate + NADPH + H(+) [RHEA:17737]
  shikimate + ATP = 3-phosphoshikimate + ADP + H(+) [RHEA:13121]
Step 7 of 7: chorismate synthase (EC 4.2.3.5). Genes: BN860_05644g (A0A8J2T7E0)
  5-O-(1-carboxyvinyl)-3-phosphoshikimate = chorismate + phosphate [RHEA:21020]
